Glycine, serine, alanine, and threonine metabolism in Brachyspira pilosicoli WesB
Subsystem of AGORA2 Brachyspira pilosicoli WesB, a genome-scale metabolic model of Brachyspira pilosicoli WesB, version 2.01. It holds 18 reactions and 26 genes.

reaction | equation | compartment | EC | gene rule | PMID
ALSAR: O3-Acetyl-L-serine acetate-lyase (adding 3,4-dihydroxypyridin-1-yl) | 3,4-Dihydroxypyridine + O-Acetyl-L-serine ⇌ 3-(3,4-Dihydroxypyridin-1-yl)-L-alanine + Acetate + 2 proton | cytosol | - | WESB_RS12860 | -
ALSPT: O3-acetyl-L-serine:pyrazole 1-(2-amino-2-carboxyethyl)transferase | O-Acetyl-L-serine + Pyrazole ⇌ Acetate + beta-Pyrazol-1-ylalanine + proton | cytosol | - | WP_013245201.1 | -
ASPKi: aspartate kinase, irreversible | L-aspartate + ATP → 4-Phospho-L-aspartate + ADP | cytosol | - | 1161918.5.1782.peg | -
ASAD: aspartate-semialdehyde dehydrogenase | L-Aspartate 4-semialdehyde + Nicotinamide adenine dinucleotide phosphate + hydrogenphosphate ⇌ 4-Phospho-L-aspartate + proton + Nicotinamide adenine dinucleotide phosphate - reduced | cytosol | 1.2.1.11 | 1161918.5.2154_2.peg | -
CHOLD: choline dehydrogenase | Choline + Nicotinamide adenine dinucleotide → betaine aldehyde + proton + Nicotinamide adenine dinucleotide - reduced | cytosol | 1.1.1.-, 1.1.1.1 | WP_013244005.1 or WESB_RS10345 or WESB_RS02525 or WESB_RS10515 or WP_014933464.1 or WESB_RS12025 or WESB_RS08905 or WP_014932115.1 | -
GCCb: glycine cleavage complex | S-Aminomethyldihydrolipoylprotein + 5,6,7,8-Tetrahydrofolate → Dihydrolipolprotein + 5,10-Methylenetetrahydrofolate + Ammonium | cytosol | 2.1.2.10 | WESB_RS13090 or WP_014934126.1 | -
HSDx: homoserine dehydrogenase (NADH) | L-homoserine + Nicotinamide adenine dinucleotide ⇌ L-Aspartate 4-semialdehyde + proton + Nicotinamide adenine dinucleotide - reduced | cytosol | 1.1.1.3 | 1161918.5.796.peg | -
HSDy: homoserine dehydrogenase (NADPH) | L-homoserine + Nicotinamide adenine dinucleotide phosphate ⇌ L-Aspartate 4-semialdehyde + proton + Nicotinamide adenine dinucleotide phosphate - reduced | cytosol | 1.1.1.3 | 1161918.5.796.peg | -
HSK: homoserine kinase | ATP + L-homoserine → ADP + proton + O-phosphonato-L-homoserine(2-) | cytosol | 2.7.1.39 | 1161918.5.395_6.peg | -
THRS: Threonine Synthase | Water + O-phosphonato-L-homoserine(2-) → hydrogenphosphate + L-threonine | cytosol | 4.2.3.1 | 1161918.5.394.peg | -
THRAr: Threonine Aldolase | L-threonine ⇌ Acetaldehyde + Glycine | cytosol | 4.1.2.5 | 1161918.5.2267.peg | -
THRD: L-threonine dehydrogenase | Nicotinamide adenine dinucleotide + L-threonine → L-2-amino-3-oxobutanoic acid + proton + Nicotinamide adenine dinucleotide - reduced | cytosol | 1.1.1.103 | 1161918.5.1305.peg | -
THRD_L: L-Threonine Deaminase | L-threonine → 2-Oxobutanoate + Ammonium | cytosol | 4.3.1.19 | 1161918.5.1559_1.peg | -
PGCDr: 3-Phospho-D-glycerateNAD+ 2-oxidoreductase | 3-Phospho-D-glycerate + Nicotinamide adenine dinucleotide ⇌ 3-phosphonatooxypyruvate(3-) + proton + Nicotinamide adenine dinucleotide - reduced | cytosol | 1.1.1.95 | 1161918.5.1094.peg | -
PSERT: Phosphoserine Transaminase | 3-phosphonatooxypyruvate(3-) + L-glutamate → 2-Oxoglutarate + O-Phospho-L-serine | cytosol | 2.6.1.52 | 1161918.5.1093_5.peg | -
PSP_L: Phosphoserine Phosphatase (L-Serine) | Water + O-Phospho-L-serine → hydrogenphosphate + L-serine | cytosol | 3.1.3.3 | 1161918.5.1095_4.peg or 1161918.5.686_4.peg | -
GHMT2: glycine hydroxymethyltransferase | L-serine + 5,6,7,8-Tetrahydrofolate → Glycine + Water + 5,10-Methylenetetrahydrofolate | cytosol | - | 1161918.5.2231.peg | -
SPTc: serine-pyruvate aminotransferase | Pyruvate + L-serine ⇌ L-alanine + 3-hydroxypyruvate | cytosol | 2.6.1.51 | WP_014933305.1 and unknown gene | -